Dimethylallyl diphosphate biosynthesis in Acinetobacter tjernbergiae DSM 14971 = CIP 107465

Class: Isoprenoid biosynthesis. Proteins placed by automatic annotation (unreviewed entries).

Sub-pathway: dimethylallyl diphosphate from (2E)-4-hydroxy-3-methylbutenyl diphosphate
Step 1 of 1: 4-hydroxy-3-methylbut-2-enyl diphosphate reductase (EC 1.17.7.4). Genes: ispH (F990_02750, V2V0J7)
  isopentenyl diphosphate + 2 oxidized [2Fe-2S]-[ferredoxin] + H2O = (2E)-4-hydroxy-3-methylbut-2-enyl diphosphate + 2 reduced [2Fe-2S]-[ferredoxin] + 2 H(+) [RHEA:24488]
  dimethylallyl diphosphate + 2 oxidized [2Fe-2S]-[ferredoxin] + H2O = (2E)-4-hydroxy-3-methylbut-2-enyl diphosphate + 2 reduced [2Fe-2S]-[ferredoxin] + 2 H(+) [RHEA:24825]
